# A6J957
Organism: Rattus norvegicus (translated from human by orthology)
Identifier: A6J957

Regulation collected from pathway and interaction resources:
1. Prkaa1 (5'-AMP-activated protein kinase catalytic subunit alpha-1) inhibits A6J957 [HPRD, PhosphoSite, REACH, SIGNOR, Sparser, iPTMnet, phosphoELM; PMID 15033481, 16188906, 2165906, 18398140, 21284985, 21338323, 21430087, 23405163, 25435891, 29190946, 33508908, 9636039]
2. Prkaca activates (majority of sources) or inhibits A6J957 [HPRD, HPRD-phos, KEGG, PhosphoPoint, PhosphoSite, Reactome, SIGNOR, Wang, iPTMnet, phosphoELM; PMID 14641008, 9417067, 17785468, 19018281, 11581251, 9636039]
3. Camk1 (Calcium/calmodulin-dependent protein kinase type 1) acts on A6J957 [HPRD, PhosphoSite, iPTMnet, phosphoELM; PMID 18398140, 2537200, 3345839]
4. Prkaa2 acts on A6J957 [PhosphoSite; PMID 15033481, 16188906, 2165906]
5. Camk2a inhibits A6J957 [SIGNOR, iPTMnet; PMID 9636039]
6. Mapk1 activates A6J957 [HPRD, PhosphoPoint, PhosphoSite, SIGNOR, iPTMnet; PMID 11581251]
7. Mapk3 (Mitogen-activated protein kinase 3) activates A6J957 [HPRD, PhosphoPoint, SIGNOR, Wang, iPTMnet; PMID 11581251]
8. Prkacb activates A6J957 [NetworKIN, Reactome, Wang; PMID 17570479]
9. Prkag2 inhibits A6J957 [KEGG, SIGNOR; PMID 9636039]
10. Signalling regulators without a cited paper, each inhibits A6J957: Prkab1 [Wang]
11. Signalling regulators without a cited paper, each activates A6J957: Prkar1a, Prkar1b, Prkar2a, Prkar2b [Wang]; Prkg1 [HPRD, KEGG, PhosphoSite, iPTMnet, phosphoELM]; Prkx [HPRD, PhosphoSite, Wang, phosphoELM]
12. Nfkb1 induces transcription of A6J957 [TRRUST, DoRothEA confidence D; PMID 17272828]
13. Rela induces transcription of A6J957 [TRRUST, DoRothEA confidence D; PMID 17272828]
14. Sp1 (Transcription factor Sp1) induces transcription of A6J957 [ExTRI, NTNU.Curated, RegNetwork, TRED, DoRothEA confidence D; PMID 16269451]
15. Binding partners, no direction known: A6JC64 [HINT, Lit-BM-17; PMID 17189257, 19717842]; Fabp4 [BioGRID, HINT, HPRD, Lit-BM-17; PMID 15456755, 17785468, 10318917]; Nsfl1c [HPRD, SPIKE; PMID 16169070]